Organism: Brassica oleracea
Source: PlantRegMap (part 1 of 2)

Genes with the motif in their promoter (3358):
LOC106292165, LOC106292167, LOC106292181, LOC106292196, LOC106292202, LOC106292208, LOC106292211, LOC106292212, LOC106292232, LOC106292235, LOC106292249, LOC106292306, LOC106292307, LOC106292323, LOC106292339, LOC106292347, LOC106292369, LOC106292423, LOC106292433, LOC106292443, LOC106292446, LOC106292450, LOC106292462, LOC106292466, LOC106292468,
LOC106292473, LOC106292478, LOC106292487, LOC106292510, LOC106292511, LOC106292521, LOC106292534, LOC106292543, LOC106292554, LOC106292659, LOC106292720, LOC106292744, LOC106292756, LOC106292768, LOC106292781, LOC106292782, LOC106292791, LOC106292807, LOC106292838, LOC106292846, LOC106292856, LOC106292878, LOC106292894, LOC106292898, LOC106292899,
LOC106292915, LOC106292921, LOC106292924, LOC106292964, LOC106292965, LOC106292968, LOC106292985, LOC106292990, LOC106293000, LOC106293003, LOC106293016, LOC106293031, LOC106293034, LOC106293043, LOC106293046, LOC106293057, LOC106293076, LOC106293105, LOC106293110, LOC106293120, LOC106293122, LOC106293128, LOC106293160, LOC106293174, LOC106293186,
LOC106293208, LOC106293211, LOC106293218, LOC106293256, LOC106293274, LOC106293286, LOC106293296, LOC106293308, LOC106293372, LOC106293374, LOC106293384, LOC106293390, LOC106293399, LOC106293409, LOC106293411, LOC106293414, LOC106293439, LOC106293451, LOC106293463, LOC106293478, LOC106293481, LOC106293495, LOC106293507, LOC106293522, LOC106293550,
LOC106293573, LOC106293587, LOC106293612, LOC106293624, LOC106293648, LOC106293654, LOC106293704, LOC106293725, LOC106293780, LOC106293793, LOC106293810, LOC106293812, LOC106293840, LOC106293846, LOC106293860, LOC106293864, LOC106293870, LOC106293872, LOC106293884, LOC106293891, LOC106293902, LOC106293916, LOC106293917, LOC106293924, LOC106293937,
LOC106293938, LOC106293941, LOC106293952, LOC106293958, LOC106294062, LOC106294074, LOC106294091, LOC106294098, LOC106294104, LOC106294136, LOC106294180, LOC106294201, LOC106294220, LOC106294243, LOC106294278, LOC106294283, LOC106294292, LOC106294297, LOC106294301, LOC106294327, LOC106294334, LOC106294352, LOC106294364, LOC106294366, LOC106294375,
LOC106294401, LOC106294429, LOC106294437, LOC106294460, LOC106294463, LOC106294468, LOC106294472, LOC106294479, LOC106294481, LOC106294493, LOC106294520, LOC106294532, LOC106294533, LOC106294543, LOC106294544, LOC106294564, LOC106294565, LOC106294566, LOC106294577, LOC106294592, LOC106294593, LOC106294609, LOC106294615, LOC106294617, LOC106294620,
LOC106294637, LOC106294657, LOC106294674, LOC106294698, LOC106294699, LOC106294719, LOC106294720, LOC106294742, LOC106294753, LOC106294755, LOC106294764, LOC106294765, LOC106294767, LOC106294784, LOC106294787, LOC106294791, LOC106294839, LOC106294855, LOC106294870, LOC106294889, LOC106294926, LOC106294940, LOC106294957, LOC106294966, LOC106294970,
LOC106294980, LOC106295010, LOC106295029, LOC106295041, LOC106295052, LOC106295059, LOC106295123, LOC106295131, LOC106295138, LOC106295144, LOC106295147, LOC106295160, LOC106295181, LOC106295184, LOC106295234, LOC106295244, LOC106295246, LOC106295262, LOC106295282, LOC106295283, LOC106295305, LOC106295311, LOC106295329, LOC106295356, LOC106295357,
LOC106295361, LOC106295381, LOC106295382, LOC106295387, LOC106295391, LOC106295413, LOC106295427, LOC106295433, LOC106295464, LOC106295470, LOC106295510, LOC106295513, LOC106295553, LOC106295557, LOC106295569, LOC106295593, LOC106295598, LOC106295616, LOC106295617, LOC106295622, LOC106295632, LOC106295655, LOC106295699, LOC106295725, LOC106295729,
LOC106295738, LOC106295743, LOC106295744, LOC106295760, LOC106295763, LOC106295771, LOC106295791, LOC106295813, LOC106295835, LOC106295849, LOC106295855, LOC106295857, LOC106295868, LOC106295871, LOC106295873, LOC106295875, LOC106295880, LOC106295884, LOC106295896, LOC106295905, LOC106295907, LOC106295912, LOC106295918, LOC106295929, LOC106295971,
LOC106295987, LOC106295991, LOC106295999, LOC106296001, LOC106296015, LOC106296043, LOC106296064, LOC106296077, LOC106296080, LOC106296126, LOC106296145, LOC106296178, LOC106296181, LOC106296189, LOC106296219, LOC106296229, LOC106296232, LOC106296255, LOC106296286, LOC106296307, LOC106296318, LOC106296324, LOC106296332, LOC106296344, LOC106296357,
LOC106296368, LOC106296399, LOC106296412, LOC106296435, LOC106296439, LOC106296449, LOC106296454, LOC106296463, LOC106296468, LOC106296489, LOC106296491, LOC106296508, LOC106296552, LOC106296556, LOC106296559, LOC106296577, LOC106296580, LOC106296588, LOC106296602, LOC106296631, LOC106296638, LOC106296662, LOC106296663, LOC106296682, LOC106296691,
LOC106296706, LOC106296708, LOC106296714, LOC106296723, LOC106296790, LOC106296826, LOC106296843, LOC106296851, LOC106296855, LOC106296856, LOC106296863, LOC106296875, LOC106296885, LOC106296895, LOC106296901, LOC106296934, LOC106296961, LOC106296965, LOC106296970, LOC106296983, LOC106296995, LOC106297002, LOC106297003, LOC106297010, LOC106297012,
LOC106297014, LOC106297036, LOC106297044, LOC106297083, LOC106297099, LOC106297114, LOC106297130, LOC106297132, LOC106297152, LOC106297161, LOC106297164, LOC106297168, LOC106297169, LOC106297209, LOC106297214, LOC106297243, LOC106297254, LOC106297255, LOC106297275, LOC106297320, LOC106297331, LOC106297333, LOC106297349, LOC106297352, LOC106297372,
LOC106297381, LOC106297391, LOC106297396, LOC106297407, LOC106297412, LOC106297459, LOC106297465, LOC106297468, LOC106297474, LOC106297510, LOC106297515, LOC106297529, LOC106297545, LOC106297547, LOC106297550, LOC106297589, LOC106297608, LOC106297650, LOC106297653, LOC106297677, LOC106297686, LOC106297702, LOC106297716, LOC106297730, LOC106297738,
LOC106297766, LOC106297767, LOC106297768, LOC106297774, LOC106297785, LOC106297786, LOC106297792, LOC106297814, LOC106297827, LOC106297854, LOC106297856, LOC106297879, LOC106297898, LOC106297903, LOC106297908, LOC106297918, LOC106297925, LOC106297990, LOC106297997, LOC106297998, LOC106298015, LOC106298019, LOC106298026, LOC106298045, LOC106298050,
LOC106298053, LOC106298056, LOC106298064, LOC106298080, LOC106298163, LOC106298167, LOC106298170, LOC106298178, LOC106298194, LOC106298204, LOC106298211, LOC106298242, LOC106298249, LOC106298274, LOC106298286, LOC106298291, LOC106298296, LOC106298298, LOC106298304, LOC106298318, LOC106298340, LOC106298356, LOC106298372, LOC106298401, LOC106298407,
LOC106298433, LOC106298459, LOC106298469, LOC106298477, LOC106298505, LOC106298527, LOC106298537, LOC106298551, LOC106298587, LOC106298591, LOC106298618, LOC106298620, LOC106298629, LOC106298639, LOC106298665, LOC106298695, LOC106298725, LOC106298730, LOC106298765, LOC106298773, LOC106298783, LOC106298796, LOC106298841, LOC106298842, LOC106298843,
LOC106298845, LOC106298859, LOC106298879, LOC106298938, LOC106298954, LOC106298959, LOC106298968, LOC106299036, LOC106299055, LOC106299065, LOC106299070, LOC106299081, LOC106299086, LOC106299105, LOC106299131, LOC106299161, LOC106299166, LOC106299175, LOC106299177, LOC106299184, LOC106299196, LOC106299318, LOC106299329, LOC106299395, LOC106299400,
LOC106299401, LOC106299415, LOC106299417, LOC106299467, LOC106299493, LOC106299506, LOC106299571, LOC106299572, LOC106299595, LOC106299653, LOC106299662, LOC106299666, LOC106299682, LOC106299685, LOC106299696, LOC106299702, LOC106299712, LOC106299741, LOC106299770, LOC106299784, LOC106299795, LOC106299797, LOC106299811, LOC106299848, LOC106299853,
LOC106299872, LOC106299908, LOC106299911, LOC106299916, LOC106299917, LOC106299957, LOC106299994, LOC106300016, LOC106300023, LOC106300029, LOC106300034, LOC106300036, LOC106300063, LOC106300076, LOC106300089, LOC106300106, LOC106300117, LOC106300164, LOC106300165, LOC106300179, LOC106300185, LOC106300208, LOC106300216, LOC106300217, LOC106300223,
LOC106300239, LOC106300241, LOC106300248, LOC106300252, LOC106300254, LOC106300282, LOC106300305, LOC106300319, LOC106300338, LOC106300361, LOC106300362, LOC106300364, LOC106300384, LOC106300387, LOC106300444, LOC106300449, LOC106300453, LOC106300454, LOC106300457, LOC106300460, LOC106300462, LOC106300465, LOC106300497, LOC106300506, LOC106300507,
LOC106300511, LOC106300523, LOC106300531, LOC106300540, LOC106300561, LOC106300576, LOC106300580, LOC106300609, LOC106300620, LOC106300625, LOC106300724, LOC106300737, LOC106300739, LOC106300740, LOC106300749, LOC106300759, LOC106300761, LOC106300808, LOC106300817, LOC106300842, LOC106300882, LOC106300899, LOC106300908, LOC106300929, LOC106300930,
LOC106300942, LOC106300945, LOC106300947, LOC106300953, LOC106300966, LOC106301046, LOC106301049, LOC106301063, LOC106301148, LOC106301161, LOC106301216, LOC106301231, LOC106301251, LOC106301281, LOC106301341, LOC106301344, LOC106301346, LOC106301374, LOC106301389, LOC106301430, LOC106301441, LOC106301455, LOC106301467, LOC106301514, LOC106301533,
LOC106301539, LOC106301542, LOC106301544, LOC106301559, LOC106301564, LOC106301581, LOC106301587, LOC106301591, LOC106301592, LOC106301595, LOC106301602, LOC106301609, LOC106301613, LOC106301624, LOC106301634, LOC106301656, LOC106301695, LOC106301711, LOC106301717, LOC106301740, LOC106301776, LOC106301840, LOC106301865, LOC106301873, LOC106301891,
LOC106301897, LOC106301945, LOC106301961, LOC106301978, LOC106301985, LOC106301987, LOC106301991, LOC106302011, LOC106302029, LOC106302030, LOC106302055, LOC106302077, LOC106302083, LOC106302084, LOC106302098, LOC106302099, LOC106302101, LOC106302116, LOC106302118, LOC106302227, LOC106302231, LOC106302276, LOC106302278, LOC106302295, LOC106302306,
LOC106302314, LOC106302327, LOC106302367, LOC106302380, LOC106302392, LOC106302393, LOC106302397, LOC106302431, LOC106302432, LOC106302443, LOC106302453, LOC106302460, LOC106302488, LOC106302509, LOC106302515, LOC106302521, LOC106302525, LOC106302533, LOC106302538, LOC106302539, LOC106302552, LOC106302554, LOC106302561, LOC106302568, LOC106302590,
LOC106302604, LOC106302627, LOC106302635, LOC106302646, LOC106302661, LOC106302678, LOC106302679, LOC106302694, LOC106302719, LOC106302720, LOC106302726, LOC106302727, LOC106302743, LOC106302748, LOC106302765, LOC106302775, LOC106302819, LOC106302822, LOC106302848, LOC106302855, LOC106302864, LOC106302869, LOC106302901, LOC106302924, LOC106302926,
LOC106302927, LOC106302931, LOC106302932, LOC106302941, LOC106302946, LOC106302961, LOC106302971, LOC106302982, LOC106302991, LOC106302997, LOC106303007, LOC106303014, LOC106303015, LOC106303018, LOC106303041, LOC106303059, LOC106303074, LOC106303093, LOC106303095, LOC106303106, LOC106303133, LOC106303145, LOC106303148, LOC106303161, LOC106303175,
LOC106303183, LOC106303210, LOC106303226, LOC106303231, LOC106303233, LOC106303258, LOC106303261, LOC106303288, LOC106303297, LOC106303308, LOC106303323, LOC106303325, LOC106303362, LOC106303370, LOC106303385, LOC106303403, LOC106303415, LOC106303457, LOC106303458, LOC106303463, LOC106303465, LOC106303467, LOC106303481, LOC106303510, LOC106303512,
LOC106303555, LOC106303565, LOC106303574, LOC106303609, LOC106303619, LOC106303698, LOC106303705, LOC106303725, LOC106303733, LOC106303739, LOC106303748, LOC106303754, LOC106303772, LOC106303774, LOC106303776, LOC106303783, LOC106303809, LOC106303862, LOC106303863, LOC106303866, LOC106303872, LOC106303875, LOC106303896, LOC106303898, LOC106303911,
LOC106303912, LOC106303915, LOC106303921, LOC106303953, LOC106303954, LOC106303968, LOC106303976, LOC106304028, LOC106304032, LOC106304033, LOC106304035, LOC106304063, LOC106304077, LOC106304148, LOC106304167, LOC106304181, LOC106304182, LOC106304186, LOC106304188, LOC106304190, LOC106304250, LOC106304251, LOC106304259, LOC106304266, LOC106304303,
LOC106304306, LOC106304340, LOC106304401, LOC106304403, LOC106304558, LOC106304562, LOC106304572, LOC106304582, LOC106304583, LOC106304585, LOC106304641, LOC106304698, LOC106304702, LOC106304722, LOC106304725, LOC106304739, LOC106304766, LOC106304821, LOC106304850, LOC106304861, LOC106304873, LOC106304915, LOC106304924, LOC106304932, LOC106304943,
LOC106304957, LOC106304961, LOC106304970, LOC106305011, LOC106305029, LOC106305162, LOC106305263, LOC106305314, LOC106305365, LOC106305404, LOC106305413, LOC106305424, LOC106305468, LOC106305505, LOC106305515, LOC106305535, LOC106305540, LOC106305575, LOC106305594, LOC106305611, LOC106305620, LOC106305622, LOC106305624, LOC106305626, LOC106305636,
LOC106305641, LOC106305654, LOC106305685, LOC106305693, LOC106305695, LOC106305700, LOC106305714, LOC106305717, LOC106305723, LOC106305724, LOC106305740, LOC106305750, LOC106305790, LOC106305796, LOC106305799, LOC106305803, LOC106305864, LOC106305894, LOC106305898, LOC106305902, LOC106305915, LOC106305930, LOC106305957, LOC106305958, LOC106305963,
LOC106305972, LOC106305975, LOC106305989, LOC106306013, LOC106306026, LOC106306027, LOC106306047, LOC106306050, LOC106306064, LOC106306095, LOC106306101, LOC106306108, LOC106306121, LOC106306149, LOC106306151, LOC106306180, LOC106306198, LOC106306203, LOC106306206, LOC106306213, LOC106306216, LOC106306239, LOC106306249, LOC106306250, LOC106306252,
LOC106306279, LOC106306310, LOC106306321, LOC106306324, LOC106306334, LOC106306389, LOC106306438, LOC106306449, LOC106306455, LOC106306473, LOC106306484, LOC106306508, LOC106306509, LOC106306532, LOC106306535, LOC106306571, LOC106306584, LOC106306588, LOC106306605, LOC106306629, LOC106306638, LOC106306673, LOC106306697, LOC106306702, LOC106306720,
LOC106306759, LOC106306783, LOC106306789, LOC106306793, LOC106306794, LOC106306804, LOC106306808, LOC106306815, LOC106306854, LOC106306870, LOC106306876, LOC106306888, LOC106306913, LOC106306928, LOC106306929, LOC106306931, LOC106306946, LOC106306951, LOC106306953, LOC106306955, LOC106306975, LOC106306991, LOC106306993, LOC106307016, LOC106307042,
LOC106307056, LOC106307063, LOC106307078, LOC106307079, LOC106307165, LOC106307166, LOC106307177, LOC106307185, LOC106307215, LOC106307222, LOC106307253, LOC106307256, LOC106307266, LOC106307282, LOC106307301, LOC106307302, LOC106307306, LOC106307370, LOC106307410, LOC106307454, LOC106307463, LOC106307468, LOC106307490, LOC106307491, LOC106307503,
LOC106307505, LOC106307554, LOC106307571, LOC106307579, LOC106307588, LOC106307592, LOC106307643, LOC106307653, LOC106307698, LOC106307714, LOC106307721, LOC106307731, LOC106307732, LOC106307751, LOC106307756, LOC106307759, LOC106307790, LOC106307865, LOC106307871, LOC106307879, LOC106307883, LOC106307903, LOC106307907, LOC106307913, LOC106307925,
LOC106307941, LOC106307948, LOC106307957, LOC106307987, LOC106307993, LOC106308011, LOC106308020, LOC106308062, LOC106308067, LOC106308083, LOC106308091, LOC106308108, LOC106308110, LOC106308123, LOC106308124, LOC106308135, LOC106308157, LOC106308170, LOC106308209, LOC106308246, LOC106308256, LOC106308279, LOC106308304, LOC106308313, LOC106308319,
LOC106308320, LOC106308346, LOC106308348, LOC106308349, LOC106308360, LOC106308371, LOC106308406, LOC106308417, LOC106308420, LOC106308424, LOC106308427, LOC106308459, LOC106308487, LOC106308488, LOC106308492, LOC106308495, LOC106308513, LOC106308514, LOC106308527, LOC106308554, LOC106308600, LOC106308619, LOC106308635, LOC106308640, LOC106308645,
LOC106308689, LOC106308694, LOC106308698, LOC106308701, LOC106308708, LOC106308722, LOC106308726, LOC106308733, LOC106308739, LOC106308753, LOC106308767, LOC106308811, LOC106308819, LOC106308820, LOC106308822, LOC106308843, LOC106308850, LOC106308875, LOC106308911, LOC106308932, LOC106308933, LOC106308940, LOC106309022, LOC106309039, LOC106309055,
LOC106309064, LOC106309080, LOC106309084, LOC106309088, LOC106309103, LOC106309116, LOC106309119, LOC106309142, LOC106309150, LOC106309162, LOC106309170, LOC106309178, LOC106309187, LOC106309195, LOC106309239, LOC106309255, LOC106309307, LOC106309311, LOC106309331, LOC106309348, LOC106309370, LOC106309377, LOC106309386, LOC106309406, LOC106309416,
LOC106309425, LOC106309476, LOC106309477, LOC106309487, LOC106309488, LOC106309531, LOC106309534, LOC106309540, LOC106309570, LOC106309579, LOC106309593, LOC106309603, LOC106309609, LOC106309627, LOC106309639, LOC106309654, LOC106309656, LOC106309669, LOC106309671, LOC106309674, LOC106309707, LOC106309713, LOC106309735, LOC106309753, LOC106309770,
LOC106309792, LOC106309798, LOC106309802, LOC106309809, LOC106309814, LOC106309825, LOC106309849, LOC106309852, LOC106309856, LOC106309878, LOC106309879, LOC106309899, LOC106309905, LOC106309911, LOC106309920, LOC106309928, LOC106309934, LOC106309936, LOC106309972, LOC106309992, LOC106309995, LOC106310003, LOC106310016, LOC106310066, LOC106310071,
LOC106310091, LOC106310104, LOC106310126, LOC106310145, LOC106310148, LOC106310152, LOC106310155, LOC106310156, LOC106310168, LOC106310185, LOC106310224, LOC106310230, LOC106310242, LOC106310255, LOC106310309, LOC106310319, LOC106310379, LOC106310384, LOC106310399, LOC106310443, LOC106310460, LOC106310488, LOC106310502, LOC106310507, LOC106310509,
LOC106310514, LOC106310558, LOC106310592, LOC106310613, LOC106310634, LOC106310640, LOC106310673, LOC106310688, LOC106310692, LOC106310742, LOC106310756, LOC106310767, LOC106310770, LOC106310790, LOC106310793, LOC106310794, LOC106310805, LOC106310838, LOC106310856, LOC106310875, LOC106310886, LOC106310952, LOC106310994, LOC106311007, LOC106311017,
LOC106311044, LOC106311049, LOC106311162, LOC106311179, LOC106311189, LOC106311193, LOC106311205, LOC106311217, LOC106311234, LOC106311246, LOC106311267, LOC106311286, LOC106311290, LOC106311327, LOC106311337, LOC106311342, LOC106311351, LOC106311364, LOC106311388, LOC106311412, LOC106311421, LOC106311445, LOC106311452, LOC106311454, LOC106311481,
LOC106311500, LOC106311510, LOC106311520, LOC106311547, LOC106311559, LOC106311561, LOC106311565, LOC106311573, LOC106311584, LOC106311587, LOC106311613, LOC106311629, LOC106311654, LOC106311664, LOC106311699, LOC106311702, LOC106311716, LOC106311723, LOC106311740, LOC106311741, LOC106311755, LOC106311769, LOC106311794, LOC106311868, LOC106311885,
LOC106311907, LOC106311913, LOC106311926, LOC106311936, LOC106311992, LOC106311993, LOC106311994, LOC106311996, LOC106312010, LOC106312030, LOC106312037, LOC106312058, LOC106312068, LOC106312077, LOC106312079, LOC106312095, LOC106312105, LOC106312110, LOC106312118, LOC106312145, LOC106312155, LOC106312171, LOC106312191, LOC106312194, LOC106312201,
LOC106312203, LOC106312210, LOC106312220, LOC106312221, LOC106312225, LOC106312228, LOC106312236, LOC106312251, LOC106312263, LOC106312284, LOC106312286, LOC106312289, LOC106312292, LOC106312300, LOC106312301, LOC106312325, LOC106312329, LOC106312357, LOC106312358, LOC106312372, LOC106312374, LOC106312375, LOC106312394, LOC106312404, LOC106312414,
LOC106312417, LOC106312423, LOC106312438, LOC106312453, LOC106312465, LOC106312476, LOC106312483, LOC106312498, LOC106312504, LOC106312506, LOC106312534, LOC106312543, LOC106312557, LOC106312559, LOC106312560, LOC106312563, LOC106312579, LOC106312581, LOC106312609, LOC106312615, LOC106312637, LOC106312655, LOC106312656, LOC106312657, LOC106312663,
LOC106312671, LOC106312683, LOC106312694, LOC106312702, LOC106312708, LOC106312721, LOC106312727, LOC106312745, LOC106312746, LOC106312750, LOC106312754, LOC106312769, LOC106312797, LOC106312802, LOC106312809, LOC106312817, LOC106312848, LOC106312860, LOC106312864, LOC106312891, LOC106312927, LOC106312942, LOC106312947, LOC106312948, LOC106312959,
LOC106312971, LOC106313008, LOC106313009, LOC106313022, LOC106313033, LOC106313049, LOC106313071, LOC106313083, LOC106313108, LOC106313114, LOC106313120, LOC106313147, LOC106313203, LOC106313206, LOC106313218, LOC106313297, LOC106313298, LOC106313310, LOC106313335, LOC106313363, LOC106313381, LOC106313392, LOC106313415, LOC106313426, LOC106313448,
LOC106313456, LOC106313508, LOC106313521, LOC106313601, LOC106313653, LOC106313664, LOC106313665, LOC106313681, LOC106313691, LOC106313704, LOC106313710, LOC106313718, LOC106313738, LOC106313742, LOC106313756, LOC106313777, LOC106313809, LOC106313842, LOC106313887, LOC106313917, LOC106313952, LOC106313960, LOC106313963, LOC106314012, LOC106314043,
LOC106314073, LOC106314075, LOC106314077, LOC106314091, LOC106314108, LOC106314111, LOC106314130, LOC106314139, LOC106314168, LOC106314172, LOC106314207, LOC106314229, LOC106314273, LOC106314281, LOC106314315, LOC106314338, LOC106314358, LOC106314392, LOC106314422, LOC106314432, LOC106314484, LOC106314535, LOC106314559, LOC106314574, LOC106314588,
LOC106314608, LOC106314611, LOC106314625, LOC106314637, LOC106314679, LOC106314710, LOC106314711, LOC106314712, LOC106314764, LOC106314765, LOC106314770, LOC106314819, LOC106314849, LOC106314869, LOC106314870, LOC106314876, LOC106314889, LOC106314917, LOC106314926, LOC106314952, LOC106314960, LOC106314967, LOC106315000, LOC106315020, LOC106315021,
LOC106315029, LOC106315031, LOC106315092, LOC106315100, LOC106315133, LOC106315172, LOC106315174, LOC106315183, LOC106315213, LOC106315220, LOC106315229, LOC106315232, LOC106315272, LOC106315273, LOC106315279, LOC106315345, LOC106315352, LOC106315365, LOC106315377, LOC106315379, LOC106315384, LOC106315406, LOC106315410, LOC106315417, LOC106315454,
LOC106315458, LOC106315473, LOC106315501, LOC106315507, LOC106315537, LOC106315542, LOC106315543, LOC106315547, LOC106315548, LOC106315559, LOC106315569, LOC106315570, LOC106315574, LOC106315608, LOC106315610, LOC106315613, LOC106315633, LOC106315687, LOC106315717, LOC106315727, LOC106315729, LOC106315748, LOC106315768, LOC106315774, LOC106315803,
LOC106315809, LOC106315813, LOC106315826, LOC106315837, LOC106315841, LOC106315848, LOC106315849, LOC106315857, LOC106315869, LOC106315872, LOC106315897, LOC106315903, LOC106315915, LOC106315918, LOC106315921, LOC106315922, LOC106315924, LOC106315941, LOC106315945, LOC106315946, LOC106315952, LOC106315963, LOC106315977, LOC106315982, LOC106316025,
LOC106316052, LOC106316078, LOC106316088, LOC106316092, LOC106316094, LOC106316116, LOC106316122, LOC106316123, LOC106316146, LOC106316153, LOC106316180, LOC106316208, LOC106316221, LOC106316251, LOC106316272, LOC106316284, LOC106316296, LOC106316427, LOC106316433, LOC106316459, LOC106316470, LOC106316530, LOC106316560, LOC106316564, LOC106316631,
LOC106316671, LOC106316702, LOC106316713, LOC106316716, LOC106316726, LOC106316763, LOC106316774, LOC106316786, LOC106316800, LOC106316808, LOC106316822, LOC106316825, LOC106316841, LOC106316876, LOC106316929, LOC106316954, LOC106316956, LOC106316966, LOC106317000, LOC106317008, LOC106317017, LOC106317054, LOC106317063, LOC106317067, LOC106317074,
LOC106317085, LOC106317087, LOC106317099, LOC106317112, LOC106317125, LOC106317143, LOC106317164, LOC106317183, LOC106317210, LOC106317213, LOC106317223, LOC106317237, LOC106317246, LOC106317248, LOC106317288, LOC106317324, LOC106317340, LOC106317343, LOC106317381, LOC106317394, LOC106317408, LOC106317418, LOC106317499, LOC106317510, LOC106317556,
LOC106317561, LOC106317575, LOC106317590, LOC106317621, LOC106317633, LOC106317636, LOC106317655, LOC106317692, LOC106317716, LOC106317722, LOC106317724, LOC106317735, LOC106317742, LOC106317743, LOC106317769, LOC106317773, LOC106317818, LOC106317819, LOC106317828, LOC106317873, LOC106317878, LOC106317881, LOC106317889, LOC106317895, LOC106317913,
LOC106317925, LOC106317926, LOC106317935, LOC106317974, LOC106317977, LOC106317987, LOC106317990, LOC106318037, LOC106318045, LOC106318049, LOC106318054, LOC106318062, LOC106318104, LOC106318119, LOC106318125, LOC106318150, LOC106318156, LOC106318170, LOC106318189, LOC106318208, LOC106318215, LOC106318225, LOC106318228, LOC106318231, LOC106318235

Regulon: LOC106308117 targets
